# ABC transporters - Dinoroseobacter shibae
KEGG pathway dsh02010
Organism: Dinoroseobacter shibae (Prokaryotes > Bacteria > Alphaproteobacteria > Dinoroseobacter)
Projected from a reference pathway through KEGG orthologs, so not all of it need apply to this organism.
Class: Environmental Information Processing > Membrane transport

The ATP-binding cassette (ABC) transporters form one of the largest known protein families, and are widespread in bacteria, archaea, and eukaryotes. They couple ATP hydrolysis to active transport of a wide variety of substrates such as ions, sugars, lipids, sterols, peptides, proteins, and drugs. The structure of a prokaryotic ABC transporter usually consists of three components; typically two integral membrane proteins each having six transmembrane segments, two peripheral proteins that bind and hydrolyze ATP, and a periplasmic (or lipoprotein) substrate-binding protein. Many of the genes for the three components form operons as in fact observed in many bacterial and archaeal genomes. On the other hand, in a typical eukaryotic ABC transporter, the membrane spanning protein and the ATP-binding protein are fused, forming a multi-domain protein with the membrane-spanning domain (MSD) and the nucleotide-binding domain (NBD).

## Interactions and regulation (reference wiring, genes placed by orthology)
- Orthophosphate is linked to the complex of pstB + pstA + pstC + Dshi_1533 [pstS]/Dshi_3568 [pstS] (relation type not given).
- Tungstate is linked to the complex of Dshi_0627 [tupC] + Dshi_0626 [tupB] + Dshi_0628 [tupA] (relation type not given).
- Nitrate/Nitrite/Cyanate is linked to the complex of Dshi_1665 [nrtC] + Dshi_1664 [nrtB] + Dshi_1663 [nrtA] (relation type not given).
- Orthophosphoric monoester is linked to the complex of phnC1 + Dshi_2011 [phnE]/Dshi_2012 [phnE] + Dshi_2009 [phnD] (relation type not given).
- Capsular polysaccharide is linked to the complex of Dshi_4148 [kpsM] + kpsT/Dshi_4077 [kpsT] + kpsE/Dshi_4076 [kpsE] (relation type not given).
- 4-Amino-5-hydroxymethyl-2-methylpyrimidine/N-Formyl-4-amino-5-aminomethyl-2-methylpyrimidine is linked to the complex of Dshi_0907 [thiZ] + Dshi_0906 [thiX] + Dshi_0909 [thiY] (relation type not given).
- Spermidine/Putrescine is linked to the complex of potA2/potA1/Dshi_1055 [potA] + potB/Dshi_2122 [potB] + Dshi_1598 [potC]/Dshi_1054 [potC]/Dshi_2121 [potC] + Dshi_2325 [potD]/Dshi_2123 [potD] (relation type not given).
- Fe3+ is linked to the complex of Dshi_1341 [afuC] + Dshi_2023 [afuB] + Dshi_2021 [afuA]/Dshi_3126 [afuA] (relation type not given).
- Molybdate is linked to the complex of modC + modB + modA/Dshi_2540 [modA] (relation type not given).
- L-Amino acid is linked to the complex of bztD + bztC + bztB + bztA (relation type not given).
- Lipoprotein is linked to the complex of lolD + lolC (relation type not given).
- Lipopolysaccharide is linked to the complex of Dshi_3585 [lptB] + Dshi_1189 [lptG] + Dshi_1190 [lptF] (relation type not given).
- Heme is linked to the complex of ccmA + ccmB + ccmC (relation type not given).
- Maltose/Maltodextrin is linked to ugpC2 group (ugpC2, ugpC3, Dshi_0971 [malK], Dshi_1357 [malK], Dshi_1250 [malK], Dshi_1416 [msmX]) (relation type not given).
- Betaine/Choline/L-Proline is linked to the complex of Dshi_1437 [proV] + Dshi_1436 [proW] + Dshi_1438 [proX] (relation type not given).
- Galactose oligosaccharide/Cyclomaltodextrin/Maltodextrin is linked to ugpC2 group (relation type not given).
- L-Valine/L-Leucine/L-Isoleucine is linked to the complex of livF1 group (livF1, livF2, Dshi_0858 [livF], Dshi_1400 [livF], Dshi_1980 [livF], Dshi_3728 [livF]) + livG group (livG, Dshi_0859 [livG], Dshi_1521 [livG], Dshi_1981 [livG], Dshi_1401 [livG], Dshi_3727 [livG]) + livM group (livM, Dshi_0860 [livM], Dshi_1517 [livM], Dshi_1978 [livM], Dshi_3726 [livM]) + livH group (livH, Dshi_0861 [livH], Dshi_1518 [livH], Dshi_1979 [livH], Dshi_1403 [livH], Dshi_3725 [livH]) + livK group (livK, Dshi_0862 [livK], Dshi_1522 [livK], Dshi_3724 [livK], Dshi_1977 [livK], Dshi_1404 [livK]) (relation type not given).
- Melibiose/Raffinose/Isomaltotriose is linked to ugpC3/Dshi_1416 [msmX] (relation type not given).
- Mannitol/D-Sorbitol is linked to the complex of ugpC2 group + Dshi_0972 [smoG] + Dshi_0973 [smoF] + Dshi_0974 [smoE] (relation type not given).
- Urea is linked to the complex of Dshi_2699 [urtE] + Dshi_2698 [urtD] + Dshi_2697 [urtC] + Dshi_2696 [urtB] + Dshi_2695 [urtA] (relation type not given).
- Sucrose/Maltose/alpha,alpha-Trehalose is linked to the complex of Dshi_1652 [aglE] + malK/ugpC3/Dshi_1416 [msmX] + Dshi_1650 [aglG] + Dshi_1651 [aglF] (relation type not given).
- alpha,alpha-Trehalose/Maltose is linked to Dshi_0971 [malK] group (ugpC2, Dshi_0971 [malK], Dshi_1357 [malK], Dshi_1250 [malK]) (relation type not given).
- Cellobiose is linked to ugpC3/Dshi_1416 [msmX] (relation type not given).
- alpha-1,5-L-Arabinobiose/alpha-1,5-L-Arabinotriose/alpha-1,5-L-Arabinotetraose is linked to ugpC3/Dshi_1416 [msmX] (relation type not given).
- Chitobiose is linked to ugpC3/Dshi_1416 [msmX] (relation type not given).
- Phospholipid is linked to the complex of Dshi_2380 [mlaF]/Dshi_2049 [mlaF] + Dshi_2379 [mlaE]/Dshi_2050 [mlaE] + ttg2D + Dshi_2048 [mlaD]/Dshi_1391 [mlaD] (relation type not given).
- D-Glucose/D-Mannose is linked to ugpC3/Dshi_1416 [msmX] (relation type not given).
- Adenosine/Inosine/Uridine is linked to the complex of Dshi_2842 [bmpA]/Dshi_1948 [bmpA]/Dshi_2964 [bmpA] + Dshi_2963 [nupC]/Dshi_1945 [nupC]/Dshi_2846 [nupC] + rbsA4/rbsA2/Dshi_2961 [nupA] + Dshi_2844 [nupB]/Dshi_1946 [nupB]/Dshi_2962 [nupB] (relation type not given).
- Zinc cation is linked to the complex of znuC + Dshi_1701 [znuB] + Dshi_1704 [znuA] (relation type not given).
- Fe2+/Manganese is linked to the complex of Dshi_1658 [sitB] + Dshi_1656 [sitD] + Dshi_1657 [sitC] + Dshi_1659 [sitA] (relation type not given).
- D-Xylose is linked to the complex of Dshi_1998 [xylG] + xylH + Dshi_2000 [xylF] (relation type not given).
- AI-2/D-Ribose/D-Xylose is linked to the complex of rbsA3 + rbsC1/rbsB2 + Dshi_1421 [rbsB] (relation type not given).
- Biotin is linked to the complex of Dshi_3687 [bioN] + Dshi_3686 [bioM] + Dshi_2134 [bioY]/Dshi_3685 [bioY]/Dshi_3688 [bioY] (relation type not given).
- D-Fructose is linked to the complex of rbsA5 + rbsC2 + rbsB3 (relation type not given).
- D-Rhamnose is linked to the complex of rbsA1 + Dshi_2431 [rhaQ] + Dshi_2432 [rhaP] + Dshi_2434 [rhaS] (relation type not given).
- Biotin is linked to Dshi_2134 [bioY]/Dshi_3685 [bioY]/Dshi_3688 [bioY] (relation type not given).
- sn-Glycerol 3-phosphate is linked to the complex of ugpC4 + ugpE3 + ugpA4 + ugpB1 (relation type not given).
- Glycerol is linked to the complex of ugpC5 + ugpE1 + ugpA2 + ugpB2 + ugpC1 (relation type not given).

## Genes
- Dshi_0628: basic organic compound ABC-transporter [K05772]
- Dshi_0626: basic organic compound ABC-transporter [K05773]
- Dshi_0627: basic organic compound ABC-transporter [K06857; EC 7.3.2.6]
- Dshi_1663: periplasmic binding protein-like II [K15576]
- Dshi_1664: putative ABC transporter permease protein [K15577]
- Dshi_1665: ABC transporter [K15578; EC 7.3.2.4]
- Dshi_0909: NMT1/THI5 like domain protein [K15598]
- Dshi_0906: binding-protein-dependent transport systems inner membrane component [K15599]
- Dshi_0907: ABC transporter related [K15600]
- modA (Dshi_3481): molybdate-binding periplasmic protein precursor [K02020]
- Dshi_2540: hypothetical protein [K02020]
- modB (Dshi_3482): molybdenum transport system permease protein modB [K02018]
- modC (Dshi_3483): molybdenum import ATP-binding protein modC [K02017; EC 7.3.2.5]
- Dshi_2021: putative binding protein component of ABC iron transporter [K02012]
- Dshi_3126: putative periplasmic iron-binding protein [K02012]
- Dshi_2023: putative ABC transporter permease component [K02011]
- Dshi_1341: ABC transporter related [K02010; EC 7.2.2.7]
- Dshi_2325: putative periplasmic binding protein [K11069]
- Dshi_2123: hypothetical protein [K11069]
- Dshi_1598: inner membrane ABC-transporter permease protein [K11070]
- Dshi_1054: binding-protein-dependent transport systems inner membrane component [K11070]
- Dshi_2121: putative spermidine/putrescine transport system permease protein [K11070]
- potB (Dshi_1599): spermidine/putrescine transport system permease protein [K11071]
- Dshi_2122: putative spermidine/putrescine transport system permease protein [K11071]
- potA2 (Dshi_2120): spermidine/putrescine import ATP-binding protein [K11072; EC 7.6.2.11]
- potA1 (Dshi_1597): spermidine/putrescine import ATP-binding protein [K11072; EC 7.6.2.11]
- Dshi_1055: ABC transporter related [K11072; EC 7.6.2.11]
- Dshi_1438: substrate-binding region of ABC-type glycine betaine transport system [K02002]
- Dshi_1436: binding-protein-dependent transport systems inner membrane component [K02001]
- Dshi_1437: glycine betaine/L-proline ABC transporter [K02000; EC 7.6.2.9]
- Dshi_0971: ABC transporter related [K10111; EC 7.5.2.-]
- Dshi_1357: ABC transporter related [K10111; EC 7.5.2.-]
- ugpC2 (Dshi_0546): ABC-type sugar / sn-glycerol-3-phosphate import ATP-binding protein ugpC [K10111; EC 7.5.2.-]
- Dshi_1250: ABC transporter related [K10111; EC 7.5.2.-]
- ugpC3 (Dshi_3141): sugar ABC transporter [K10112; EC 7.5.2.-]
- Dshi_1416: ABC transporter related [K10112; EC 7.5.2.-]
- Dshi_0974: extracellular solute-binding protein family 1 [K10227]
- Dshi_0973: binding-protein-dependent transport systems inner membrane component [K10228]
- Dshi_0972: binding-protein-dependent transport systems inner membrane component [K10229]
- Dshi_1652: putative bacterial solute-binding protein 1 family [K10232]
- Dshi_1651: inner membrane ABC transporter permease protein [K10233]
- Dshi_1650: inner membrane ABC transporter permease protein [K10234]
- malK (Dshi_1648): maltose/maltodextrin import ATP-binding protein [K10235]
- ttg2D (Dshi_0141): toluene tolerance family protein [K07323]
- Dshi_2048: hypothetical protein [K02067]
- Dshi_1391: mammalian cell entry related domain protein [K02067]
- Dshi_2379: conserved hypothetical protein [K02066]
- Dshi_2050: conserved hypothetical protein [K02066]
- Dshi_2380: ABC transporter [K02065]
- Dshi_2049: ABC transporter ATP-binding protein [K02065]
- Dshi_2842: putative lipoprotein [K07335]
- Dshi_1948: putative basic membrane protein [K07335]
- Dshi_2964: putative basic membrane protein [K07335]
- Dshi_2844: integral inner-membrane protein [K23535]
- Dshi_1946: permease component of branched-chain amino acid transport system [K23535]
- Dshi_2962: putative ABC type branched chain amino acid transport system [K23535]
- Dshi_2963: putative ABC type branched chain amino acid transport system [K23536]
- Dshi_1945: putative permease component of branched-chain amino acid transport system [K23536]
- Dshi_2846: inner-membrane translocator [K23536]
- rbsA4 (Dshi_1947): ribose import ATP-binding protein [K23537]
- rbsA2 (Dshi_2843): ribose import ATP-binding protein [K23537]
- Dshi_2961: ABC transporter ATP binding protein [K23537]
- Dshi_1421: ribose ABC transporter [K10439]
- rbsC1 (Dshi_1424): inner-membrane translocator [K10440]
- rbsB2 (Dshi_1423): inner-membrane translocator [K10440]
- rbsA3 (Dshi_1422): ABC transporter related [K10441; EC 7.5.2.7]
- Dshi_2000: D-xylose-binding periplasmic protein xylF [K10543]
- xylH (Dshi_1999): xylose transport system permease protein [K10544]
- Dshi_1998: ABC transporter ATP-binding protein [K10545; EC 7.5.2.10]
- rbsB3 (Dshi_0390): D-ribose-binding periplasmic protein precursor [K10552]
- rbsC2 (Dshi_0389): ribose transport system permease protein rbsC [K10553]
- rbsA5 (Dshi_0388): ribose import ATP-binding protein rbsA [K10554]
- Dshi_2434: putative periplasmic binding abc transporter protein [K10559]
- Dshi_2432: putative binding-protein-dependent transport system permease [K10560]
- Dshi_2431: (monosaccharide) transport system permease protein [K10561]
- rbsA1 (Dshi_2433): ribose import ATP-binding protein [K10562; EC 7.5.2.-]
- ugpB2 (Dshi_3127): sugar ABC transporter [K17321]
- ugpA2 (Dshi_3130): sugar ABC transporter [K17322]
- ugpE1 (Dshi_3131): sugar ABC transporter [K17323]
- ugpC5 (Dshi_3128): sugar ABC transporter [K17324]
- ugpC1 (Dshi_3129): sugar ABC transporter [K17325]
- ugpB1 (Dshi_2014): sn-glycerol-3-phosphate-binding periplasmic protein ugpB precursor [K05813]
- ugpA4 (Dshi_2015): sn-glycerol-3-phosphate transport system permease protein [K05814]
- ugpE3 (Dshi_2016): sn-glycerol-3-phosphate transport system permease protein [K05815]
- ugpC4 (Dshi_2017): sn-glycerol-3-phosphate import ATP-binding protein [K05816; EC 7.6.2.10]
- Dshi_1533: periplasmic binding protein [K02040]
- Dshi_3568: hypothetical protein [K02040]
- pstC (Dshi_1534): phosphate transport system permease protein [K02037]
- pstA (Dshi_1535): phosphate transport system permease protein [K02038]
- pstB (Dshi_1536): phosphate import ATP-binding protein [K02036; EC 7.3.2.1]
- Dshi_2009: putative phosphonates-binding periplasmic protein [K02044]
- Dshi_2011: putative ABC transporter inner membrane component [K02042]
- Dshi_2012: putative ABC transporter inner membrane component [K02042]
- phnC1 (Dshi_2010): phosphonates import ATP-binding protein [K02041; EC 7.3.2.2]
- bztA (Dshi_0318): glutamate/glutamine/aspartate/asparagine ABC transporter [K09969]
- bztB (Dshi_0319): glutamate/glutamine/aspartate/asparagine ABC transport system permease [K09970]
- bztC (Dshi_0320): glutamate/glutamine/aspartate/asparagine ABC transport system permease [K09971]
- bztD (Dshi_0321): glutamate/glutamine/aspartate/asparagine ABC transport ATP-binding [K09972; EC 7.4.2.1]
- Dshi_0862: extracellular ligand-binding receptor [K01999]
- Dshi_1522: putative periplasmic ligand-binding protein [K01999]
- livK (Dshi_0380): high-affinity branched-chain amino acid transport system periplasmic binding protein livK [K01999]
- Dshi_3724: extracellular ligand-binding receptor [K01999]
- Dshi_1977: periplasmic binding protein [K01999]
- Dshi_1404: branched-chain amino acid ABC transporter [K01999]
- Dshi_0861: inner-membrane translocator [K01997]
- Dshi_1518: hypothetical protein [K01997]
- livH (Dshi_0376): high-affinity branched-chain amino acid transport system permease protein livH [K01997]
- Dshi_1979: putative branched-chain amino acid transport system / permease component [K01997]
- Dshi_1403: inner-membrane translocator [K01997]
- Dshi_3725: inner-membrane translocator [K01997]
- livM (Dshi_0379): high-affinity branched-chain amino acid transport system permease protein livM [K01998]
- Dshi_0860: inner-membrane translocator [K01998]
- Dshi_1517: hypothetical protein [K01998]
- Dshi_1978: putative branched-chain amino acid transport system / permease component [K01998]
- Dshi_3726: inner-membrane translocator [K01998]
- Dshi_0859: ABC transporter related [K01995]
- Dshi_1521: putative high-affinity branched-chain amino acid transport ATP-binding protein [K01995]
- livG (Dshi_0375): high-affinity branched-chain amino acid transport ATP-binding protein livG [K01995]
- Dshi_1981: putative branched-chain amino acid transport ATP-binding protein [K01995]
- Dshi_1401: ABC transporter related [K01995]
- Dshi_3727: ABC transporter [K01995]
- livF1 (Dshi_0381): high-affinity branched-chain amino acid transport ATP-binding protein livF [K01996]
- Dshi_0858: ABC transporter related [K01996]
- livF2 (Dshi_1520): high-affinity branched-chain amino acid transport ATP-binding protein [K01996]
- Dshi_1400: ABC transporter related [K01996]
- Dshi_1980: putative high-affinity branched-chain amino acid transport ATP-binding protein [K01996]
- Dshi_3728: ABC transporter [K01996]
- Dshi_2695: putative aliphatic amidase expression-regulating protein [K11959]
- Dshi_2696: inner-membrane translocator [K11960]
- Dshi_2697: putative high-affinity branched-chain amino acid transport system [K11961]
- Dshi_2698: putative high-affinity branched-chain amino acid transport ATP-binding protein [K11962]
- Dshi_2699: putative high-affinity branched-chain amino acid transport ATP-binding protein [K11963]
- oppA (Dshi_0655): ABC peptide transporter [K13893]
- oppBC1 (Dshi_0656): ABC peptide transporter [K13894]
- oppBC2 (Dshi_0657): ABC peptide transporter [K13895]
- oppDF (Dshi_0658): ABC peptide transporter [K13896]
- Dshi_1704: putative high-affinity zinc uptake system protein [K09815]
- Dshi_1701: putative high-affinity zinc uptake system membrane protein [K09816]
- znuC (Dshi_1702): zinc import ATP-binding protein [K09817; EC 7.2.2.20]
- Dshi_1659: metal ABC transporter substrate-binding lipoprotein [K11604]
- Dshi_1657: ABC-3 metal transporter [K11605]
- Dshi_1656: ABC-3 metal transporter [K11606]
- Dshi_1658: metal transport system ATP-binding protein [K11607]
- Dshi_2134: putative BioY protein [K03523]
- Dshi_3685: BioY protein [K03523]
- Dshi_3688: BioY protein [K03523]
- Dshi_3687: cobalt transport protein [K16783]
- Dshi_3686: ATPase [K16784; EC 7.6.2.-]
- kpsE (Dshi_0584): capsule polysaccharide export [K10107]
- Dshi_4076: capsule polysaccharide export protein [K10107]
- Dshi_4148: ABC-2 type transporter [K09688]
- kpsT (Dshi_0585): capsule polysaccharide export [K09689; EC 7.6.2.12]
- Dshi_4077: ATPase [K09689; EC 7.6.2.12]
- lolC (Dshi_0747): lipoprotein releasing system [K09808]
- lolD (Dshi_0748): ABC transporter related [K09810; EC 7.6.2.-]
- ccmC (Dshi_1853): heme exporter protein C [K02195]
- ccmB (Dshi_1854): heme exporter protein B [K02194]
- ccmA (Dshi_1855): cytochrome c biogenesis ATP-binding export protein [K02193; EC 7.6.2.5]
- Dshi_1190: permease YjgP/YjgQ family protein [K07091]
- Dshi_1189: permease YjgP/YjgQ family protein [K11720]
- Dshi_3585: ATPase [K06861; EC 7.5.2.5]
- nosY (Dshi_3197): nitrous oxide maturation protein NosY [K19341]
- nosF (Dshi_3196): copper transport ATP-binding protein NosF [K19340]
- Dshi_3055: protein of unknown function DUF214 [K09811]
- ftsE (Dshi_3056): ABC transporter related [K09812]
- Dshi_1765: putative multidrug export ATP-binding/permease protein [K24821]
- Dshi_3490: ATPase [K18893]
- Dshi_2501: ABC transporter [K12541]
- Dshi_0139: type I secretion system ATPase [K12536]
